# Cell cycle organisation > mitosis and meiosis > sister chromatid separation > spindle assembly checkpoint machinery > checkpoint protein (MAD1)

Organism: Lupinus albus
Source: MapMan bin assignment (PLAZA 5.0)

Genes assigned to this bin (1):
- Lalb_Chr12g0195841

Identifier: 13.3.4.5.3
Parent bin: Cell cycle organisation > mitosis and meiosis > sister chromatid separation > spindle assembly checkpoint machinery
